Organism: Natronoflexus pectinivorans. Proteins placed by automatic annotation (unreviewed entries).

Sub-pathway: 1,4-dihydroxy-2-naphthoate from chorismate
Step 2 of 7: 2-succinyl-5-enolpyruvyl-6-hydroxy-3-cyclohexene-1-carboxylic-acid synthase (EC 2.2.1.9). Genes: menD (EV194_102260, A0A4V2RWT1)
  isochorismate + 2-oxoglutarate + H(+) = 5-enolpyruvoyl-6-hydroxy-2-succinyl-cyclohex-3-ene-1-carboxylate + CO2 [RHEA:25593]
Step 6 of 7: 1,4-dihydroxy-2-naphthoyl-CoA synthase (EC 4.1.3.36). Genes: menB (EV194_102259, A0A4R2GM43)
  2-succinylbenzoyl-CoA + H(+) = 1,4-dihydroxy-2-naphthoyl-CoA + H2O [RHEA:26562]

Pathway: 1,4-dihydroxy-2-naphthoate biosynthesis (quinol/quinone metabolism) in Natronoflexus pectinivorans.
